# autosomal recessive intellectual developmental disorder 27

Organism: Mus musculus
Source: Rat Genome Database disease ontology annotations
Evidence codes: ISO sequence orthology

An autosomal recessive intellectual developmental disorder that has material basis in homozygous mutation in the LINS gene (LINS1) on chromosome 15q26.

Genes annotated directly (1):
- Lins1 (lines homolog 1): ISO from OMIM; ISO from ClinVar PMID:21937992

Identifier: DOID:0081193
Synonyms: INTELLECTUAL DISABILITY, AUTOSOMAL RECESSIVE 27; LINS1-related condition; mental retardation, autosomal recessive 27; MRT27
Parent terms: is a autosomal recessive intellectual developmental disorder
